Organism: Occultella kanbiaonis HY044, genome GCF_009708215.1 (Actinomycetota); 9 of 10 orthologous groups of one pathway present.

- PyrB, Asparta (COG0540; Hte carbamoyltransferase, catalytic subunit): GKS42_RS13180 (WP_154794240.1, 328 aa)
- AllB, Dihydroorotase (COG0044; EC 3.5.2.3): GKS42_RS08710 (WP_154793464.1, 473 aa), GKS42_RS13175 (WP_154794239.1, 446 aa), GKS42_RS17345 (WP_154794966.1, 449 aa)
  (S)-dihydroorotate + H2O = N-carbamoyl-L-aspartate + H(+)
- PyrD, Dihydroorotate dehydrogenase (COG0167; EC 1.3.5.2): GKS42_RS14050 (WP_154794385.1, 341 aa)
  (S)-dihydroorotate + a quinone = orotate + a quinol
- PyrE, Orotate phosphoribosyltransferase (COG0461; EC 2.4.2.10): GKS42_RS08750 (WP_154793472.1, 176 aa), GKS42_RS23720 (WP_154796065.1, 191 aa)
  orotidine 5'-phosphate + diphosphate = orotate + 5-phospho-alpha-D-ribose 1-diphosphate
- PyrF, Orotidine-5'-phosphate decarboxylase (COG0284; EC 4.1.1.23): GKS42_RS13160 (WP_154794236.1, 300 aa)
  orotidine 5'-phosphate + H(+) = UMP + CO2
- Adk, Adenylate kinase (COG0563; EC 2.7.4.3): GKS42_RS05350 (WP_210769315.1, 200 aa), GKS42_RS05500 (WP_154792934.1, 189 aa), GKS42_RS09980 (WP_154793686.1, 231 aa)
  AMP + ATP = 2 ADP
- PyrH, Uridylate kinase (COG0528; EC 2.7.4.22): GKS42_RS09245 (WP_154793560.1, 253 aa)
  UMP + ATP = UDP + ADP
- Ndk, Nucleoside diphosphate kinase (COG0105; EC 2.7.4.6): GKS42_RS08990 (WP_154793514.1, 142 aa)
  (1) a ribonucleoside 5'-diphosphate + ATP = a ribonucleoside 5'-triphosphate + ADP. (2) a 2'-deoxyribonucleoside 5'-diphosphate + ATP = a 2'-deoxyribonucleoside 5'-triphosphate + ADP
- PyrG, CTP synthase (UTP-ammonia lyase) (COG0504; EC 6.3.4.2): GKS42_RS10400 (WP_290368054.1, 571 aa)
  UTP + L-glutamine + ATP + H2O = CTP + L-glutamate + ADP + phosphate + 2 H(+)
Not found in this genome: PyrC (COG0418)

Pathway or system: Pyrimidine biosynthesis.
